Clusters of the STRING functional association network
Organism: Acinetobacter guillouiae
Each line gives the genes, then the name.

GCA_000829655_00009, GCA_000829655_00010, GCA_000829655_00212, GCA_000829655_00213, AS4_30450, AS4_24810, AS4_27220, AS4_26160, AS4_09590, AS4_09790, GCA_000829655_04595, GCA_000829655_04596, AS4_09820 -> Mixed, incl. Secondary active sulfate transmembrane transporter activity, and Carbonate dehydratase activity
GCA_000829655_00212, GCA_000829655_00213, AS4_24810, AS4_27220, AS4_26160 -> Secondary active sulfate transmembrane transporter activity, and UspA
AS4_30450, AS4_09590, AS4_09790, GCA_000829655_04595, GCA_000829655_04596, AS4_09820 -> Mixed, incl. Carbonic anhydrase, and Carbonate dehydratase activity
sbcC, sbcD, AS4_09200, AS4_09210, GCA_000829655_04536 -> DNA repair complex, and Glyoxalase/Bleomycin resistance protein/Dioxygenase superfamily
AS4_36630, AS4_36620, GCA_000829655_01712, GCA_000829655_01713, AS4_36610, AS4_36600 -> Mixed, incl. Telomere recombination, and Tyrosine-specific protein phosphatases domain
AS4_02730, GCA_000829655_00033, AS4_02720, GCA_000829655_00140, GCA_000829655_00141, AS4_35130, AS4_30300, GCA_000829655_00489, benP, AS4_30820, AS4_30830, GCA_000829655_00961, GCA_000829655_00973, AS4_23040, AS4_24510, AS4_24500, AS4_10930, AS4_10940, AS4_20840, AS4_20850, oprQ, AS4_32610, AS4_33300, AS4_33310, AS4_33320, AS4_33330, AS4_33340, AS4_33410, AS4_33420, AS4_33760, AS4_34490, vanK, GCA_000829655_03272, AS4_03820, AS4_03810, AS4_03800, AS4_03300, AS4_15470, AS4_14410, AS4_13310, AS4_08790, AS4_10290, AS4_10300, GCA_000829655_04643 -> Mostly uncharacterized, incl. Outer membrane porin, OprD family, and Pore complex
GCA_000829655_00140, GCA_000829655_00141, AS4_35130, AS4_30300, GCA_000829655_00489, benP, GCA_000829655_00961, GCA_000829655_00973, AS4_23040, AS4_24510, AS4_24500, AS4_10930, AS4_10940, AS4_20840, AS4_20850, oprQ, AS4_32610, AS4_33300, AS4_33310, AS4_33320, AS4_33330, AS4_33340, AS4_33410, AS4_33420, AS4_33760, AS4_34490, vanK, GCA_000829655_03272, AS4_03820, AS4_03810, AS4_03800, AS4_03300, AS4_15470, AS4_14410, AS4_13310, AS4_08790, AS4_10290, AS4_10300, GCA_000829655_04643 -> Mostly uncharacterized, incl. Outer membrane porin, OprD family, and Pore complex
GCA_000829655_00140, GCA_000829655_00141, AS4_35130, AS4_30300, GCA_000829655_00489, benP, GCA_000829655_00961, GCA_000829655_00973, AS4_23040, AS4_24510, AS4_24500, AS4_10930, AS4_10940, AS4_20840, AS4_20850, oprQ, AS4_32610, AS4_33300, AS4_33310, AS4_33320, AS4_33330, AS4_33340, AS4_33410, AS4_33420, AS4_33760, AS4_03300, AS4_15470, AS4_14410, AS4_13310, AS4_08790, AS4_10290, AS4_10300, GCA_000829655_04643 -> Mostly uncharacterized, incl. Outer membrane porin, OprD family, and ATPase-coupled lipid transmembrane transporter activity
GCA_000829655_00140, GCA_000829655_00141, GCA_000829655_00961, GCA_000829655_00973, AS4_23040, AS4_10930, AS4_10940, AS4_20840, AS4_20850, AS4_32610, AS4_33300, AS4_33310, AS4_33320, AS4_33330, AS4_33340, AS4_33410, AS4_33420, AS4_33760, AS4_03300, AS4_14410, AS4_08790, AS4_10290, AS4_10300, GCA_000829655_04643 -> Mostly uncharacterized, incl. ATPase-coupled lipid transmembrane transporter activity, and NMT1/THI5 like
GCA_000829655_00140, GCA_000829655_00141, GCA_000829655_00961, GCA_000829655_00973, AS4_23040, AS4_32610, AS4_33300, AS4_33310, AS4_33320, AS4_33330, AS4_33340, AS4_33410, AS4_33420, AS4_33760, AS4_03300, AS4_14410, AS4_08790 -> Mostly uncharacterized, incl. ATPase-coupled lipid transmembrane transporter activity, and NMT1/THI5 like
GCA_000829655_00140, GCA_000829655_00141, GCA_000829655_00961, GCA_000829655_00973, AS4_23040, AS4_32610, AS4_33410, AS4_33420, AS4_33760, AS4_03300, AS4_14410, AS4_08790 -> Mostly uncharacterized, incl. Protein glycosylation, and Protein ADP-ribosylation
GCA_000829655_00140, GCA_000829655_00141, GCA_000829655_00961, GCA_000829655_00973, AS4_32610, AS4_08790 -> Mixed, incl. Protein ADP-ribosylation, and Domain of unknown function (DUF4055)
AS4_23040, AS4_33410, AS4_33420, AS4_03300, AS4_14410 -> Mixed, incl. Protein glycosylation, and Class II aldolase/adducin N-terminal
AS4_33300, AS4_33310, AS4_33320, AS4_33330, AS4_33340 -> ATPase-coupled lipid transmembrane transporter activity, and NMT1/THI5 like
AS4_02630, htpG, ppiB, grpE, dnaK, AS4_05540, clpX, clpP, ftsH, groS, groL, lon, AS4_10900, AS4_37590, GCA_000829655_03008, dnaJ, clpB, qmcA -> Mixed, incl. Stress response, and ATP-dependent peptidase activity
AS4_35130, AS4_30300, GCA_000829655_00489, benP, oprQ, AS4_15470 -> Outer membrane porin, OprD family, and ER-Phagosome pathway
AS4_02630, htpG, ppiB, grpE, dnaK, groS, groL, lon, AS4_10900, GCA_000829655_03008, dnaJ, clpB -> Mixed, incl. Stress response, and DKNYY family
htpG, grpE, dnaK, groS, groL, dnaJ -> Stress response, and ATP-dependent protein folding chaperone
AS4_22280, AS4_24990, AS4_33780, nadX, AS4_33800, AS4_33810, AS4_33820, AS4_33830, AS4_33850, AS4_33860, AS4_33870, AS4_33880, vanA, vanB, AS4_15450, vanB-2, AS4_15420, AS4_15410, AS4_15400, AS4_15390, AS4_15380, AS4_15360, AS4_15250, AS4_15240, AS4_15230, AS4_15220, AS4_15210, AS4_15190 -> Mixed, incl. Rieske [2Fe-2S] domain, and NTF2-like domain superfamily
AS4_22280, AS4_24990, vanA, vanB, AS4_15450, vanB-2, AS4_15420, AS4_15410, AS4_15400, AS4_15390, AS4_15380, AS4_15360, AS4_15250, AS4_15240, AS4_15230, AS4_15220, AS4_15210, AS4_15190 -> Mixed, incl. Rieske [2Fe-2S] domain, and Lignin metabolic process
AS4_24990, vanA, vanB, vanB-2, AS4_15420, AS4_15410, AS4_15400, AS4_15390, AS4_15380, AS4_15360 -> Mixed, incl. Lignin metabolic process, and MarR-type HTH domain
AS4_15420, AS4_15410, AS4_15400, AS4_15390, AS4_15380 -> Mixed, incl. SnoaL-like domain, and Ring-hydroxylating dioxygenase beta subunit
AS4_15250, AS4_15240, AS4_15230, AS4_15220, AS4_15210 -> Mixed, incl. Dienelactone hydrolase, and Response to lipid
AS4_33820, AS4_33830, AS4_33850, AS4_33860, AS4_33870, AS4_33880 -> Mixed, incl. Ketosteroid monooxygenase activity, and Fatty acid elongation
GCA_000829655_00135, GCA_000829655_00971, GCA_000829655_00972, GCA_000829655_00974, GCA_000829655_00975, GCA_000829655_00976, GCA_000829655_00977, GCA_000829655_00978, AS4_17480, AS4_17500, AS4_17510, AS4_17520, GCA_000829655_00984, GCA_000829655_00985, GCA_000829655_00986 -> Mixed, incl. Viral process, and Lecithin retinol acyltransferase
GCA_000829655_00135, GCA_000829655_00977, GCA_000829655_00978, AS4_17480, AS4_17500, AS4_17510, AS4_17520, GCA_000829655_00984, GCA_000829655_00985, GCA_000829655_00986 -> Mixed, incl. Viral process, and Lecithin retinol acyltransferase
GCA_000829655_00977, GCA_000829655_00978, AS4_17480, AS4_17500, AS4_17510 -> Entry into host, and Adhesion of symbiont to host
GCA_000829655_00971, GCA_000829655_00972, GCA_000829655_00974, GCA_000829655_00975, GCA_000829655_00976 -> Mixed, incl. Domain of unknown function (DUF4882), and Gram-negative bacterial TonB protein C-terminal
AS4_27460, AS4_23150, GCA_000829655_01366, GCA_000829655_01367, GCA_000829655_01368 -> Mixed, incl. Peptidase S24-like, and LysE type translocator
GCA_000829655_00954, GCA_000829655_00955, GCA_000829655_00956, GCA_000829655_00957, GCA_000829655_00958, GCA_000829655_00959, GCA_000829655_00960, GCA_000829655_00962, GCA_000829655_00963, GCA_000829655_00964, GCA_000829655_00965, GCA_000829655_00966, GCA_000829655_00967, GCA_000829655_00968, GCA_000829655_00969, GCA_000829655_00970 -> Mostly uncharacterized, incl. Protein ADP-ribosylation, and Terminase RNaseH-like domain
GCA_000829655_00962, GCA_000829655_00963, GCA_000829655_00964, GCA_000829655_00965, GCA_000829655_00966, GCA_000829655_00967, GCA_000829655_00968 -> Mostly uncharacterized, incl. DNA alkylation
GCA_000829655_00954, GCA_000829655_00955, GCA_000829655_00956, GCA_000829655_00957, GCA_000829655_00958 -> Mixed, incl. Protein ADP-ribosylation, and Terminase RNaseH-like domain
AS4_21560, AS4_36840, AS4_36830, AS4_36820, AS4_20190, AS4_20210, AS4_40700, AS4_01870, AS4_01860, AS4_01850, AS4_01840, AS4_01830, AS4_01820, AS4_32740, AS4_32750, AS4_08200 -> Mostly uncharacterized, incl. Transcriptional regulator TetR, C-terminal, Proteobacteria type, and Transcription regulator PadR, N-terminal
AS4_36840, AS4_36830, AS4_36820, AS4_32740, AS4_32750, AS4_08200 -> Mixed, incl. NUDIX hydrolase, and SnoaL-like domain
AS4_01870, AS4_01860, AS4_01850, AS4_01840, AS4_01830, AS4_01820 -> Mixed, incl. Transcription regulator PadR, N-terminal, and Pirin, C-terminal domain
AS4_30320, AS4_30310, GCA_000829655_00598, GCA_000829655_00599, GCA_000829655_00600, AS4_31370, AS4_37200, GCA_000829655_01700, GCA_000829655_01967, GCA_000829655_01968, GCA_000829655_01969, AS4_41950, AS4_41970, AS4_42160, AS4_42340, AS4_42350, AS4_42360, AS4_42980, AS4_42990, AS4_43000, AS4_43010, AS4_43020, AS4_43030, AS4_43040, AS4_43050, AS4_43060, AS4_43070, AS4_43080, AS4_43090, AS4_43100, AS4_43110, AS4_43120, AS4_43130, AS4_43140, AS4_43150, GCA_000829655_02268, AS4_38320, AS4_39750, AS4_40810, AS4_40840, AS4_34000, AS4_13710, GCA_000829655_03913, AS4_16180, GCA_000829655_04207, AS4_08130 -> Mixed, incl. Secretion by cell, and Protein of unknown function (DUF805)
AS4_30320, AS4_30310, GCA_000829655_00598, GCA_000829655_00599, GCA_000829655_00600, AS4_31370, AS4_37200, GCA_000829655_01700, AS4_42160, AS4_42340, AS4_42350, AS4_42360, AS4_42980, AS4_42990, AS4_43000, AS4_43010, AS4_43020, AS4_43030, AS4_43040, AS4_43050, AS4_43060, AS4_43070, AS4_43080, AS4_43090, AS4_43100, AS4_43110, AS4_43120, AS4_43130, AS4_43140, AS4_43150, GCA_000829655_02268, AS4_38320, AS4_39750, AS4_40810, AS4_40840, AS4_34000, AS4_13710, GCA_000829655_03913, AS4_16180, GCA_000829655_04207, AS4_08130 -> Mixed, incl. Secretion by cell, and Protein of unknown function (DUF805)
AS4_37200, AS4_42980, AS4_42990, AS4_43000, AS4_43010, AS4_43020, AS4_43030, AS4_43040, AS4_43050, AS4_43060, AS4_43070, AS4_43080, AS4_43090, AS4_43100, AS4_43110, AS4_43120, AS4_43130, AS4_43150, AS4_38320, AS4_39750, AS4_34000, GCA_000829655_03913, AS4_16180, AS4_08130 -> Phage tail baseplate hub (GPD), and Secretion by cell
AS4_37200, AS4_42980, AS4_43000, AS4_43010, AS4_43030, AS4_43040, AS4_43050, AS4_43060, AS4_43070, AS4_43080, AS4_43100, AS4_43110, AS4_43120, AS4_43130, AS4_43150, AS4_38320, AS4_39750, AS4_34000, AS4_08130 -> Vgr protein, OB-fold domain superfamily, and Secretion by cell
AS4_42980, AS4_43000, AS4_43010, AS4_43030, AS4_43040, AS4_43050, AS4_43060, AS4_43070, AS4_43080, AS4_43100, AS4_43110, AS4_43120, AS4_43130, AS4_43150 -> Secretion by cell, and PAAR motif
